L-isoleucine biosynthesis in Claviceps africana

Class: Amino-acid biosynthesis. Proteins placed by automatic annotation (unreviewed entries).

Sub-pathway: 2-oxobutanoate from L-threonine
Step 1 of 1: threonine ammonia-lyase (EC 4.3.1.19). Genes: E4U42_005511 (A0A8K0J5S8)
  L-threonine = 2-oxobutanoate + NH4(+) [RHEA:22108]

Sub-pathway: L-isoleucine from 2-oxobutanoate
Step 1 of 4: acetolactate synthase (EC 2.2.1.6). Genes: ILV2_1 (E4U42_000814, A0A8K0NE60)
  2 pyruvate + H(+) = (2S)-2-acetolactate + CO2 [RHEA:25249]
Step 2 of 4: ketol-acid reductoisomerase (NADP(+)) (EC 1.1.1.86); ketol-acid reductoisomerase [NAD(P)(+)] (EC 1.1.1.383). Genes: ILV2_2 (E4U42_005509, A0A8K0J9R2)
  (2R)-2,3-dihydroxy-3-methylbutanoate + NADP(+) = (2S)-2-acetolactate + NADPH + H(+) [RHEA:22068]
  (2R,3R)-2,3-dihydroxy-3-methylpentanoate + NADP(+) = (S)-2-ethyl-2-hydroxy-3-oxobutanoate + NADPH + H(+) [RHEA:13493]
Step 3 of 4: dihydroxy-acid dehydratase (EC 4.2.1.9). Genes: E4U42_007379 (A0A8K0J6W9)
  (2R,3R)-2,3-dihydroxy-3-methylpentanoate = (S)-3-methyl-2-oxopentanoate + H2O [RHEA:27694]
  (2R)-2,3-dihydroxy-3-methylbutanoate = 3-methyl-2-oxobutanoate + H2O [RHEA:24809]

Not placed at a step:
Other members. Genes: ILV6 (E4U42_001889, A0A8K0J931)
